Lelliottia_amnigena_S13_bc13_testmultiplegenomes (TheMEMOLab/SalmonMicrobialGenomeAtlas_SMGA): Transport (part 1 of 3)
Organism: Lelliottia amnigena
205 reactions and 406 genes.
The model file names no subsystems; reactions are grouped by the subsystem or pathway that their identifiers have in BiGG, VMH, KEGG or MetaCyc, so a group may be only a fragment of its pathway.

reaction | equation | compartment | EC | gene rule | PMID
R_rxn02005: trehalose transport via PEP Pyr PTS | Trehalose [extracellular space] + Phosphoenolpyruvate [cytosol] <=> Pyruvate [cytosol] + Alpha,alpha'-Trehalose 6-phosphate [cytosol] | several | - | (Lelliottia_amnigena_S13_bc13__testmultiplegenomes.RAST.CDS.3359 or Lelliottia_amnigena_S13_bc13__testmultiplegenomes.RAST.CDS.3360) or (Lelliottia_amnigena_S13_bc13__testmultiplegenomes.RAST.CDS.3360 or Lelliottia_amnigena_S13_bc13__testmultiplegenomes.RAST.CDS.3359) or Lelliottia_amnigena_S13_bc13__testmultiplegenomes.RAST.CDS.161 | -
R_rxn05469: pyruvate reversible transport via proton symport | H+ [extracellular space] + Pyruvate [extracellular space] <=> H+ [cytosol] + Pyruvate [cytosol] | several | - | Lelliottia_amnigena_S13_bc13__testmultiplegenomes.RAST.CDS.3263 | -
R_rxn05485: N Acetyl D glucosamine transport via PEP Pyr PTS | N-Acetyl-D-glucosamine [extracellular space] + Phosphoenolpyruvate [cytosol] <=> Pyruvate [cytosol] + N-Acetyl-D-glucosamine 6-phosphate [cytosol] | several | - | Lelliottia_amnigena_S13_bc13__testmultiplegenomes.RAST.CDS.161 | -
R_rxn05501: arbutin transport via PEP Pyr PTS | Arbutin [extracellular space] + Phosphoenolpyruvate [cytosol] <=> Pyruvate [cytosol] + Arbutin 6-phosphate [cytosol] | several | - | (Lelliottia_amnigena_S13_bc13__testmultiplegenomes.RAST.CDS.5024 or Lelliottia_amnigena_S13_bc13__testmultiplegenomes.RAST.CDS.5023) or Lelliottia_amnigena_S13_bc13__testmultiplegenomes.RAST.CDS.161 or (Lelliottia_amnigena_S13_bc13__testmultiplegenomes.RAST.CDS.5024 or Lelliottia_amnigena_S13_bc13__testmultiplegenomes.RAST.CDS.5023) | -
R_rxn05518: cellobiose transport via PEP Pyr PTS | Cellobiose [extracellular space] + Phosphoenolpyruvate [cytosol] <=> Pyruvate [cytosol] + 6-Phospho-beta-D-glucosyl-(1,4)-D-glucose [cytosol] | several | - | (Lelliottia_amnigena_S13_bc13__testmultiplegenomes.RAST.CDS.3808 or Lelliottia_amnigena_S13_bc13__testmultiplegenomes.RAST.CDS.1062 or Lelliottia_amnigena_S13_bc13__testmultiplegenomes.RAST.CDS.3614) or (Lelliottia_amnigena_S13_bc13__testmultiplegenomes.RAST.CDS.5024 or Lelliottia_amnigena_S13_bc13__testmultiplegenomes.RAST.CDS.5023) or (Lelliottia_amnigena_S13_bc13__testmultiplegenomes.RAST.CDS.5023 or Lelliottia_amnigena_S13_bc13__testmultiplegenomes.RAST.CDS.5024) or (Lelliottia_amnigena_S13_bc13__testmultiplegenomes.RAST.CDS.3809 or Lelliottia_amnigena_S13_bc13__testmultiplegenomes.RAST.CDS.4906 or Lelliottia_amnigena_S13_bc13__testmultiplegenomes.RAST.CDS.2427 or Lelliottia_amnigena_S13_bc13__testmultiplegenomes.RAST.CDS.3245 or Lelliottia_amnigena_S13_bc13__testmultiplegenomes.RAST.CDS.115) or Lelliottia_amnigena_S13_bc13__testmultiplegenomes.RAST.CDS.3811 | -
R_rxn05560: D fructose transport via PEP Pyr PTS | D-Fructose [extracellular space] + Phosphoenolpyruvate [cytosol] <=> Pyruvate [cytosol] + D-Fructose 1-phosphate [cytosol] | several | - | Lelliottia_amnigena_S13_bc13__testmultiplegenomes.RAST.CDS.340 or Lelliottia_amnigena_S13_bc13__testmultiplegenomes.RAST.CDS.161 or Lelliottia_amnigena_S13_bc13__testmultiplegenomes.RAST.CDS.340 or Lelliottia_amnigena_S13_bc13__testmultiplegenomes.RAST.CDS.342 or Lelliottia_amnigena_S13_bc13__testmultiplegenomes.RAST.CDS.342 | -
R_rxn05567: Galactitol transport via PEP Pyr PTS | Galactitol [extracellular space] + Phosphoenolpyruvate [cytosol] <=> Pyruvate [cytosol] + Galactitol 1-phosphate [cytosol] | several | - | Lelliottia_amnigena_S13_bc13__testmultiplegenomes.RAST.CDS.161 | -
R_rxn05569: D glucosamine transport via PEP Pyr PTS | D-Glucosamine [extracellular space] + Phosphoenolpyruvate [cytosol] <=> Pyruvate [cytosol] + D-Glucosamine 6-phosphate [cytosol] | several | - | Lelliottia_amnigena_S13_bc13__testmultiplegenomes.RAST.CDS.161 | -
R_rxn05607: maltose transport via PEP Pyr PTS | Maltose [extracellular space] + Phosphoenolpyruvate [cytosol] <=> Pyruvate [cytosol] + Maltose 6'-phosphate [cytosol] | several | - | Lelliottia_amnigena_S13_bc13__testmultiplegenomes.RAST.CDS.3573 or Lelliottia_amnigena_S13_bc13__testmultiplegenomes.RAST.CDS.161 or (Lelliottia_amnigena_S13_bc13__testmultiplegenomes.RAST.CDS.1773 or Lelliottia_amnigena_S13_bc13__testmultiplegenomes.RAST.CDS.78 or Lelliottia_amnigena_S13_bc13__testmultiplegenomes.RAST.CDS.77) or Lelliottia_amnigena_S13_bc13__testmultiplegenomes.RAST.CDS.3837 or Lelliottia_amnigena_S13_bc13__testmultiplegenomes.RAST.CDS.3837 or (Lelliottia_amnigena_S13_bc13__testmultiplegenomes.RAST.CDS.77 or Lelliottia_amnigena_S13_bc13__testmultiplegenomes.RAST.CDS.78 or Lelliottia_amnigena_S13_bc13__testmultiplegenomes.RAST.CDS.1773) | -
R_rxn05610: D mannose transport via PEP Pyr PTS | D-Mannose [extracellular space] + Phosphoenolpyruvate [cytosol] <=> Pyruvate [cytosol] + D-Mannose 6-phosphate [cytosol] | several | - | Lelliottia_amnigena_S13_bc13__testmultiplegenomes.RAST.CDS.845 or Lelliottia_amnigena_S13_bc13__testmultiplegenomes.RAST.CDS.161 or Lelliottia_amnigena_S13_bc13__testmultiplegenomes.RAST.CDS.847 or Lelliottia_amnigena_S13_bc13__testmultiplegenomes.RAST.CDS.847 or Lelliottia_amnigena_S13_bc13__testmultiplegenomes.RAST.CDS.846 | -
R_rxn08879: Mannose 6 phosphate transport via phosphate antiport periplasm | 2 Phosphate [cytosol] + D-Mannose 6-phosphate [extracellular space] <=> 2 Phosphate [extracellular space] + D-Mannose 6-phosphate [cytosol] | several | - | Lelliottia_amnigena_S13_bc13__testmultiplegenomes.RAST.CDS.3817 | -
R_rxn05617: mannitol transport via PEP Pyr PTS | D-Mannitol [extracellular space] + Phosphoenolpyruvate [cytosol] <=> Pyruvate [cytosol] + D-Mannitol 1-phosphate [cytosol] | several | - | Lelliottia_amnigena_S13_bc13__testmultiplegenomes.RAST.CDS.161 or Lelliottia_amnigena_S13_bc13__testmultiplegenomes.RAST.CDS.3693 or Lelliottia_amnigena_S13_bc13__testmultiplegenomes.RAST.CDS.3693 or Lelliottia_amnigena_S13_bc13__testmultiplegenomes.RAST.CDS.3693 | -
R_rxn05647: salicin transport via PEP Pyr PTS | Salicin [extracellular space] + Phosphoenolpyruvate [cytosol] <=> Pyruvate [cytosol] + salc6p [cytosol] | several | - | Lelliottia_amnigena_S13_bc13__testmultiplegenomes.RAST.CDS.161 or (Lelliottia_amnigena_S13_bc13__testmultiplegenomes.RAST.CDS.5024 or Lelliottia_amnigena_S13_bc13__testmultiplegenomes.RAST.CDS.5023) or (Lelliottia_amnigena_S13_bc13__testmultiplegenomes.RAST.CDS.5023 or Lelliottia_amnigena_S13_bc13__testmultiplegenomes.RAST.CDS.5024) | -
R_rxn05655: sucrose transport via PEP Pyr PTS | Sucrose [extracellular space] + Phosphoenolpyruvate [cytosol] <=> Pyruvate [cytosol] + Sucrose 6-phosphate [cytosol] | several | - | (Lelliottia_amnigena_S13_bc13__testmultiplegenomes.RAST.CDS.1420 or Lelliottia_amnigena_S13_bc13__testmultiplegenomes.RAST.CDS.1421) or (Lelliottia_amnigena_S13_bc13__testmultiplegenomes.RAST.CDS.1420 or Lelliottia_amnigena_S13_bc13__testmultiplegenomes.RAST.CDS.1421) or Lelliottia_amnigena_S13_bc13__testmultiplegenomes.RAST.CDS.161 | -
R_rxn08048: N acetylmuramate transport via PEP Pyr PTS periplasm | N-Acetylmuramate [extracellular space] + Phosphoenolpyruvate [cytosol] <=> Pyruvate [cytosol] + N-acetylmuramate 6-phosphate [cytosol] | several | - | Lelliottia_amnigena_S13_bc13__testmultiplegenomes.RAST.CDS.42 or Lelliottia_amnigena_S13_bc13__testmultiplegenomes.RAST.CDS.42 | -
R_rxn09242: D sorbitol transport via PEP Pyr PTS periplasm | D-Sorbitol [extracellular space] + Phosphoenolpyruvate [cytosol] <=> Pyruvate [cytosol] + D-Sorbitol 6-phosphate [cytosol] | several | - | Lelliottia_amnigena_S13_bc13__testmultiplegenomes.RAST.CDS.161 | -
R_rxn27342: transport of chitobiose | N,N'-diacetylchitobiose [extracellular space] + Phosphoenolpyruvate [cytosol] <=> Pyruvate [cytosol] + Chitobiose-6-phosphate [cytosol] | several | - | Lelliottia_amnigena_S13_bc13__testmultiplegenomes.RAST.CDS.1941 or Lelliottia_amnigena_S13_bc13__testmultiplegenomes.RAST.CDS.1940 or Lelliottia_amnigena_S13_bc13__testmultiplegenomes.RAST.CDS.1942 | -
R_rxn05145: phosphate transporting ATPase | ATP [cytosol] + H2O [cytosol] + Phosphate [extracellular space] => H+ [cytosol] + ADP [cytosol] + 2 Phosphate [cytosol] | several | 3.6.3.27, 3.A.1.7.-, 7.3.2.1 | Lelliottia_amnigena_S13_bc13__testmultiplegenomes.RAST.CDS.3873 or Lelliottia_amnigena_S13_bc13__testmultiplegenomes.RAST.CDS.3872 or Lelliottia_amnigena_S13_bc13__testmultiplegenomes.RAST.CDS.3869 or (Lelliottia_amnigena_S13_bc13__testmultiplegenomes.RAST.CDS.2476 or Lelliottia_amnigena_S13_bc13__testmultiplegenomes.RAST.CDS.1279) or (Lelliottia_amnigena_S13_bc13__testmultiplegenomes.RAST.CDS.3871 or Lelliottia_amnigena_S13_bc13__testmultiplegenomes.RAST.CDS.3870) | -
R_rxn05148: Heme transport via ABC system | ATP [cytosol] + H2O [cytosol] + Protoheme [extracellular space] <=> H+ [cytosol] + ADP [cytosol] + Phosphate [cytosol] + Protoheme [cytosol] | several | - | unknown gene | -
R_rxn05149: ABC type manganese permease complex | ATP [cytosol] + H2O [cytosol] + Manganese [extracellular space] => H+ [cytosol] + ADP [cytosol] + Phosphate [cytosol] + Manganese [cytosol] | several | 3.6.3.35, 3.A.1.15.-, 7.2.2.c | Lelliottia_amnigena_S13_bc13__testmultiplegenomes.RAST.CDS.2667 and Lelliottia_amnigena_S13_bc13__testmultiplegenomes.RAST.CDS.2665 and Lelliottia_amnigena_S13_bc13__testmultiplegenomes.RAST.CDS.2666 and Lelliottia_amnigena_S13_bc13__testmultiplegenomes.RAST.CDS.2664 | -
R_rxn05152: ATP phosphohydrolase polar amino acid importing | ATP [cytosol] + H2O [cytosol] + L-Aspartate [extracellular space] => H+ [cytosol] + ADP [cytosol] + Phosphate [cytosol] + L-Aspartate [cytosol] | several | 3.6.3.21 | Lelliottia_amnigena_S13_bc13__testmultiplegenomes.RAST.CDS.2584 or Lelliottia_amnigena_S13_bc13__testmultiplegenomes.RAST.CDS.2582 or Lelliottia_amnigena_S13_bc13__testmultiplegenomes.RAST.CDS.2583 or Lelliottia_amnigena_S13_bc13__testmultiplegenomes.RAST.CDS.2581 | -
R_rxn05217: TRANS RXNBWI 115637cemaizeexpL ASPARTATE | L-Aspartate [extracellular space] + H+ [extracellular space] <=> H+ [cytosol] + L-Aspartate [cytosol] | several | - | Lelliottia_amnigena_S13_bc13__testmultiplegenomes.RAST.CDS.3533 or Lelliottia_amnigena_S13_bc13__testmultiplegenomes.RAST.CDS.3533 | -
R_rxn05153: sulfate transporting ATPase | ATP [cytosol] + H2O [cytosol] + Sulfate [extracellular space] => H+ [cytosol] + ADP [cytosol] + Phosphate [cytosol] + Sulfate [cytosol] | several | 3.6.3.25 | (Lelliottia_amnigena_S13_bc13__testmultiplegenomes.RAST.CDS.154 and (Lelliottia_amnigena_S13_bc13__testmultiplegenomes.RAST.CDS.155 or Lelliottia_amnigena_S13_bc13__testmultiplegenomes.RAST.CDS.156) and Lelliottia_amnigena_S13_bc13__testmultiplegenomes.RAST.CDS.153 and Lelliottia_amnigena_S13_bc13__testmultiplegenomes.RAST.CDS.157) or Lelliottia_amnigena_S13_bc13__testmultiplegenomes.RAST.CDS.164 | -
R_rxn05651: sulfate transport in via proton symport | H+ [extracellular space] + Sulfate [extracellular space] <=> H+ [cytosol] + Sulfate [cytosol] | several | 2.A.53.-.- | Lelliottia_amnigena_S13_bc13__testmultiplegenomes.RAST.CDS.311 or Lelliottia_amnigena_S13_bc13__testmultiplegenomes.RAST.CDS.312 | -
R_rxn05154: ATP phosphohydrolase polar amino acid importing | ATP [cytosol] + H2O [cytosol] + L-Arginine [extracellular space] => H+ [cytosol] + ADP [cytosol] + Phosphate [cytosol] + L-Arginine [cytosol] | several | 3.6.3.21, 3.A.1.3.- | Lelliottia_amnigena_S13_bc13__testmultiplegenomes.RAST.CDS.2362 or (Lelliottia_amnigena_S13_bc13__testmultiplegenomes.RAST.CDS.2360 or Lelliottia_amnigena_S13_bc13__testmultiplegenomes.RAST.CDS.2359) or Lelliottia_amnigena_S13_bc13__testmultiplegenomes.RAST.CDS.2363 or Lelliottia_amnigena_S13_bc13__testmultiplegenomes.RAST.CDS.2361 or Lelliottia_amnigena_S13_bc13__testmultiplegenomes.RAST.CDS.2364 | -
R_rxn05303: TRANS RXNBWI 115637cemaizeexpARG | L-Arginine [extracellular space] + H+ [extracellular space] <=> H+ [cytosol] + L-Arginine [cytosol] | several | - | unknown gene | -
R_rxn08153: arginineornithine antiporter periplasm | L-Arginine [extracellular space] + Ornithine [cytosol] <=> Ornithine [extracellular space] + L-Arginine [cytosol] | several | - | Lelliottia_amnigena_S13_bc13__testmultiplegenomes.RAST.CDS.3344 or Lelliottia_amnigena_S13_bc13__testmultiplegenomes.RAST.CDS.1737 | -
R_rxn05156: ornithine transport via ABC system | ATP [cytosol] + H2O [cytosol] + Ornithine [extracellular space] => H+ [cytosol] + ADP [cytosol] + Phosphate [cytosol] + Ornithine [cytosol] | several | 3.6.3.21 | Lelliottia_amnigena_S13_bc13__testmultiplegenomes.RAST.CDS.228 or Lelliottia_amnigena_S13_bc13__testmultiplegenomes.RAST.CDS.229 or Lelliottia_amnigena_S13_bc13__testmultiplegenomes.RAST.CDS.230 or Lelliottia_amnigena_S13_bc13__testmultiplegenomes.RAST.CDS.232 or Lelliottia_amnigena_S13_bc13__testmultiplegenomes.RAST.CDS.231 | -
R_rxn09214: putrescineornithine antiporter periplasm | Putrescine [extracellular space] + Ornithine [cytosol] <=> Ornithine [extracellular space] + Putrescine [cytosol] | several | - | Lelliottia_amnigena_S13_bc13__testmultiplegenomes.RAST.CDS.2555 | -
R_rxn05155: ATP phosphohydrolase polar amino acid importing | ATP [cytosol] + H2O [cytosol] + L-Glutamine [extracellular space] => H+ [cytosol] + ADP [cytosol] + Phosphate [cytosol] + L-Glutamine [cytosol] | several | 3.6.3.21, 7.4.2.1 | Lelliottia_amnigena_S13_bc13__testmultiplegenomes.RAST.CDS.2441 or Lelliottia_amnigena_S13_bc13__testmultiplegenomes.RAST.CDS.2439 or Lelliottia_amnigena_S13_bc13__testmultiplegenomes.RAST.CDS.2440 | -
R_rxn09678: TRANS RXNBWI 115637cemaizeexpGLN | L-Glutamine [extracellular space] + H+ [extracellular space] <=> H+ [cytosol] + L-Glutamine [cytosol] | several | - | unknown gene | -
R_rxn05157: Urea ABC transport | ATP [cytosol] + H2O [cytosol] + Urea [extracellular space] => H+ [cytosol] + ADP [cytosol] + Phosphate [cytosol] + Urea [cytosol] | several | - | Lelliottia_amnigena_S13_bc13__testmultiplegenomes.RAST.CDS.1455 or Lelliottia_amnigena_S13_bc13__testmultiplegenomes.RAST.CDS.1457 or Lelliottia_amnigena_S13_bc13__testmultiplegenomes.RAST.CDS.1454 or Lelliottia_amnigena_S13_bc13__testmultiplegenomes.RAST.CDS.1453 or Lelliottia_amnigena_S13_bc13__testmultiplegenomes.RAST.CDS.1456 | -
R_rxn05158: ATP phosphohydrolase glycerol 3 phosphate importing | ATP [cytosol] + H2O [cytosol] + Glycerol 3-phosphate [extracellular space] => H+ [cytosol] + ADP [cytosol] + Phosphate [cytosol] + Glycerol 3-phosphate [cytosol] | several | 3.6.3.20, 7.6.2.j | Lelliottia_amnigena_S13_bc13__testmultiplegenomes.RAST.CDS.4229 or Lelliottia_amnigena_S13_bc13__testmultiplegenomes.RAST.CDS.4226 or Lelliottia_amnigena_S13_bc13__testmultiplegenomes.RAST.CDS.4228 or Lelliottia_amnigena_S13_bc13__testmultiplegenomes.RAST.CDS.4227 | -
R_rxn05578: TRANS RXNBWI 115531ce | Glycerol 3-phosphate [extracellular space] + H+ [extracellular space] <=> H+ [cytosol] + Glycerol 3-phosphate [cytosol] | several | - | Lelliottia_amnigena_S13_bc13__testmultiplegenomes.RAST.CDS.292 or Lelliottia_amnigena_S13_bc13__testmultiplegenomes.RAST.CDS.293 | -
R_rxn05160: monosaccharide transporting ATPase | ATP [cytosol] + H2O [cytosol] + D-Ribose [extracellular space] => H+ [cytosol] + ADP [cytosol] + Phosphate [cytosol] + D-Ribose [cytosol] | several | 3.6.3.17 | Lelliottia_amnigena_S13_bc13__testmultiplegenomes.RAST.CDS.3902 or Lelliottia_amnigena_S13_bc13__testmultiplegenomes.RAST.CDS.3903 or Lelliottia_amnigena_S13_bc13__testmultiplegenomes.RAST.CDS.3900 or Lelliottia_amnigena_S13_bc13__testmultiplegenomes.RAST.CDS.3901 | -
R_rxn05162: D galactose transport via ABC system | ATP [cytosol] + H2O [cytosol] + D-Galactose [extracellular space] => H+ [cytosol] + ADP [cytosol] + Phosphate [cytosol] + D-Galactose [cytosol] | several | - | Lelliottia_amnigena_S13_bc13__testmultiplegenomes.RAST.CDS.354 or (Lelliottia_amnigena_S13_bc13__testmultiplegenomes.RAST.CDS.355 or Lelliottia_amnigena_S13_bc13__testmultiplegenomes.RAST.CDS.356) or Lelliottia_amnigena_S13_bc13__testmultiplegenomes.RAST.CDS.357 | -
R_rxn05566: D galactose transport in via proton symport | D-Galactose [extracellular space] + H+ [extracellular space] <=> H+ [cytosol] + D-Galactose [cytosol] | several | - | Lelliottia_amnigena_S13_bc13__testmultiplegenomes.RAST.CDS.4832 | -
R_rxn05163: putrescine transport via ABC system | ATP [cytosol] + H2O [cytosol] + Putrescine [extracellular space] => H+ [cytosol] + ADP [cytosol] + Phosphate [cytosol] + Putrescine [cytosol] | several | 3.6.3.31 | (Lelliottia_amnigena_S13_bc13__testmultiplegenomes.RAST.CDS.2371 and Lelliottia_amnigena_S13_bc13__testmultiplegenomes.RAST.CDS.2370 and Lelliottia_amnigena_S13_bc13__testmultiplegenomes.RAST.CDS.2372) or Lelliottia_amnigena_S13_bc13__testmultiplegenomes.RAST.CDS.2040 or Lelliottia_amnigena_S13_bc13__testmultiplegenomes.RAST.CDS.2041 or Lelliottia_amnigena_S13_bc13__testmultiplegenomes.RAST.CDS.2373 or (Lelliottia_amnigena_S13_bc13__testmultiplegenomes.RAST.CDS.2036 or Lelliottia_amnigena_S13_bc13__testmultiplegenomes.RAST.CDS.2037) or (Lelliottia_amnigena_S13_bc13__testmultiplegenomes.RAST.CDS.2039 or Lelliottia_amnigena_S13_bc13__testmultiplegenomes.RAST.CDS.2038) | -
R_rxn05164: ATP phosphohydrolase polar amino acid importing | ATP [cytosol] + H2O [cytosol] + L-Histidine [extracellular space] => H+ [cytosol] + ADP [cytosol] + Phosphate [cytosol] + L-Histidine [cytosol] | several | 3.6.3.21 | Lelliottia_amnigena_S13_bc13__testmultiplegenomes.RAST.CDS.228 or Lelliottia_amnigena_S13_bc13__testmultiplegenomes.RAST.CDS.231 or Lelliottia_amnigena_S13_bc13__testmultiplegenomes.RAST.CDS.230 or Lelliottia_amnigena_S13_bc13__testmultiplegenomes.RAST.CDS.229 or Lelliottia_amnigena_S13_bc13__testmultiplegenomes.RAST.CDS.232 | -
R_rxn05299: TRANS RXNBWI 115637cemaizeexpHIS | H+ [extracellular space] + L-Histidine [extracellular space] <=> H+ [cytosol] + L-Histidine [cytosol] | several | - | unknown gene | -
R_rxn05167: D xylose transport via ABC system | ATP [cytosol] + H2O [cytosol] + D-Xylose [extracellular space] => H+ [cytosol] + ADP [cytosol] + Phosphate [cytosol] + D-Xylose [cytosol] | several | - | Lelliottia_amnigena_S13_bc13__testmultiplegenomes.RAST.CDS.3672 or Lelliottia_amnigena_S13_bc13__testmultiplegenomes.RAST.CDS.3673 or Lelliottia_amnigena_S13_bc13__testmultiplegenomes.RAST.CDS.3674 | -
R_rxn05671: D xylose transport in via proton symport | H+ [extracellular space] + D-Xylose [extracellular space] <=> H+ [cytosol] + D-Xylose [cytosol] | several | - | Lelliottia_amnigena_S13_bc13__testmultiplegenomes.RAST.CDS.95 | -
R_rxn05170: TRANS RXNAVI 26732cebrachyexpCPD 3609 | ATP [cytosol] + H2O [cytosol] + Maltose [extracellular space] => H+ [cytosol] + ADP [cytosol] + Phosphate [cytosol] + Maltose [cytosol] | several | 3.6.3.18, 3.6.3.19, 3.A.1.1.- | Lelliottia_amnigena_S13_bc13__testmultiplegenomes.RAST.CDS.3575 or (Lelliottia_amnigena_S13_bc13__testmultiplegenomes.RAST.CDS.2949 or Lelliottia_amnigena_S13_bc13__testmultiplegenomes.RAST.CDS.4896 or Lelliottia_amnigena_S13_bc13__testmultiplegenomes.RAST.CDS.2950) or Lelliottia_amnigena_S13_bc13__testmultiplegenomes.RAST.CDS.3573 or Lelliottia_amnigena_S13_bc13__testmultiplegenomes.RAST.CDS.3576 or (Lelliottia_amnigena_S13_bc13__testmultiplegenomes.RAST.CDS.2949 or Lelliottia_amnigena_S13_bc13__testmultiplegenomes.RAST.CDS.4897 or Lelliottia_amnigena_S13_bc13__testmultiplegenomes.RAST.CDS.2950) or Lelliottia_amnigena_S13_bc13__testmultiplegenomes.RAST.CDS.3574 or Lelliottia_amnigena_S13_bc13__testmultiplegenomes.RAST.CDS.3577 | -
R_rxn05173: L arabinose transport via ABC system | ATP [cytosol] + H2O [cytosol] + L-Arabinose [extracellular space] => H+ [cytosol] + ADP [cytosol] + Phosphate [cytosol] + L-Arabinose [cytosol] | several | - | Lelliottia_amnigena_S13_bc13__testmultiplegenomes.RAST.CDS.734 or (Lelliottia_amnigena_S13_bc13__testmultiplegenomes.RAST.CDS.735 or Lelliottia_amnigena_S13_bc13__testmultiplegenomes.RAST.CDS.736) or Lelliottia_amnigena_S13_bc13__testmultiplegenomes.RAST.CDS.737 | -
R_rxn05500: L arabinose transport via proton symport | L-Arabinose [extracellular space] + H+ [extracellular space] <=> H+ [cytosol] + L-Arabinose [cytosol] | several | - | Lelliottia_amnigena_S13_bc13__testmultiplegenomes.RAST.CDS.4889 | -
R_rxn05174: nickel transport via ABC system | ATP [cytosol] + H2O [cytosol] + Nickel [extracellular space] => H+ [cytosol] + ADP [cytosol] + Phosphate [cytosol] + Nickel [cytosol] | several | 3.6.3.24, 7.2.2.i | Lelliottia_amnigena_S13_bc13__testmultiplegenomes.RAST.CDS.1757 or (Lelliottia_amnigena_S13_bc13__testmultiplegenomes.RAST.CDS.1760 or Lelliottia_amnigena_S13_bc13__testmultiplegenomes.RAST.CDS.1761) or Lelliottia_amnigena_S13_bc13__testmultiplegenomes.RAST.CDS.1758 or (Lelliottia_amnigena_S13_bc13__testmultiplegenomes.RAST.CDS.2679 or Lelliottia_amnigena_S13_bc13__testmultiplegenomes.RAST.CDS.414 or Lelliottia_amnigena_S13_bc13__testmultiplegenomes.RAST.CDS.2680 or Lelliottia_amnigena_S13_bc13__testmultiplegenomes.RAST.CDS.415 or Lelliottia_amnigena_S13_bc13__testmultiplegenomes.RAST.CDS.2987 or Lelliottia_amnigena_S13_bc13__testmultiplegenomes.RAST.CDS.2989 or Lelliottia_amnigena_S13_bc13__testmultiplegenomes.RAST.CDS.2988) or Lelliottia_amnigena_S13_bc13__testmultiplegenomes.RAST.CDS.1759 or Lelliottia_amnigena_S13_bc13__testmultiplegenomes.RAST.CDS.1762 or (Lelliottia_amnigena_S13_bc13__testmultiplegenomes.RAST.CDS.2983 or Lelliottia_amnigena_S13_bc13__testmultiplegenomes.RAST.CDS.2678 or Lelliottia_amnigena_S13_bc13__testmultiplegenomes.RAST.CDS.413) or Lelliottia_amnigena_S13_bc13__testmultiplegenomes.RAST.CDS.5028 or (Lelliottia_amnigena_S13_bc13__testmultiplegenomes.RAST.CDS.412 or Lelliottia_amnigena_S13_bc13__testmultiplegenomes.RAST.CDS.2677 or Lelliottia_amnigena_S13_bc13__testmultiplegenomes.RAST.CDS.2984) | -
R_rxn05176: thiosulfate transport via ABC system | ATP [cytosol] + H2O [cytosol] + Thiosulfate [extracellular space] => H+ [cytosol] + ADP [cytosol] + Phosphate [cytosol] + Thiosulfate [cytosol] | several | 3.6.3.25, 7.3.2.d | Lelliottia_amnigena_S13_bc13__testmultiplegenomes.RAST.CDS.157 or Lelliottia_amnigena_S13_bc13__testmultiplegenomes.RAST.CDS.153 | -
R_rxn05177: thiamine transport via ABC system | ATP [cytosol] + H2O [cytosol] + Thiamin [extracellular space] => H+ [cytosol] + ADP [cytosol] + Phosphate [cytosol] + Thiamin [cytosol] | several | 7.6.2.p | Lelliottia_amnigena_S13_bc13__testmultiplegenomes.RAST.CDS.3147 and Lelliottia_amnigena_S13_bc13__testmultiplegenomes.RAST.CDS.3146 and Lelliottia_amnigena_S13_bc13__testmultiplegenomes.RAST.CDS.3148 | -
R_rxn09657: Thiamine transporter | H+ [extracellular space] + Thiamin [extracellular space] <=> H+ [cytosol] + Thiamin [cytosol] | several | - | unknown gene | -
R_rxn05181: Glycine betaine transport via ABC system | ATP [cytosol] + H2O [cytosol] + Glycine betaine [extracellular space] => H+ [cytosol] + ADP [cytosol] + Phosphate [cytosol] + Glycine betaine [cytosol] | several | 3.A.1.12.- | (Lelliottia_amnigena_S13_bc13__testmultiplegenomes.RAST.CDS.377 or Lelliottia_amnigena_S13_bc13__testmultiplegenomes.RAST.CDS.378) or Lelliottia_amnigena_S13_bc13__testmultiplegenomes.RAST.CDS.376 or Lelliottia_amnigena_S13_bc13__testmultiplegenomes.RAST.CDS.375 or Lelliottia_amnigena_S13_bc13__testmultiplegenomes.RAST.CDS.5056 or Lelliottia_amnigena_S13_bc13__testmultiplegenomes.RAST.CDS.5059 or (Lelliottia_amnigena_S13_bc13__testmultiplegenomes.RAST.CDS.5057 or Lelliottia_amnigena_S13_bc13__testmultiplegenomes.RAST.CDS.5058) or Lelliottia_amnigena_S13_bc13__testmultiplegenomes.RAST.CDS.379 | -
R_rxn05579: Glycine betaine transport via proton symport reversible | Glycine betaine [extracellular space] + H+ [extracellular space] <=> H+ [cytosol] + Glycine betaine [cytosol] | several | 2.A.1.6.- | Lelliottia_amnigena_S13_bc13__testmultiplegenomes.RAST.CDS.3495 or Lelliottia_amnigena_S13_bc13__testmultiplegenomes.RAST.CDS.3194 | -
R_rxn05183: D methionine transport via ABC system | ATP [cytosol] + H2O [cytosol] + D-Methionine [extracellular space] => H+ [cytosol] + ADP [cytosol] + Phosphate [cytosol] + D-Methionine [cytosol] | several | 7.4.2.j | (Lelliottia_amnigena_S13_bc13__testmultiplegenomes.RAST.CDS.1842 or Lelliottia_amnigena_S13_bc13__testmultiplegenomes.RAST.CDS.2771 or Lelliottia_amnigena_S13_bc13__testmultiplegenomes.RAST.CDS.1843 or Lelliottia_amnigena_S13_bc13__testmultiplegenomes.RAST.CDS.3005) and (Lelliottia_amnigena_S13_bc13__testmultiplegenomes.RAST.CDS.1844 or Lelliottia_amnigena_S13_bc13__testmultiplegenomes.RAST.CDS.3004 or Lelliottia_amnigena_S13_bc13__testmultiplegenomes.RAST.CDS.2769) | -
R_rxn05187: Vitamin ABC transport | ATP [cytosol] + H2O [cytosol] + cbl3 [extracellular space] => H+ [cytosol] + ADP [cytosol] + Phosphate [cytosol] + cbl3 [cytosol] | several | - | (Lelliottia_amnigena_S13_bc13__testmultiplegenomes.RAST.CDS.3052 or Lelliottia_amnigena_S13_bc13__testmultiplegenomes.RAST.CDS.3053 or Lelliottia_amnigena_S13_bc13__testmultiplegenomes.RAST.CDS.3051) or Lelliottia_amnigena_S13_bc13__testmultiplegenomes.RAST.CDS.1913 or Lelliottia_amnigena_S13_bc13__testmultiplegenomes.RAST.CDS.1889 | -
R_rxn05188: ferrichrome transport via ABC system | ATP [cytosol] + H2O [cytosol] + Ferrichrome [extracellular space] => H+ [cytosol] + ADP [cytosol] + Phosphate [cytosol] + Ferrichrome [cytosol] | several | - | Lelliottia_amnigena_S13_bc13__testmultiplegenomes.RAST.CDS.3060 and Lelliottia_amnigena_S13_bc13__testmultiplegenomes.RAST.CDS.3059 and Lelliottia_amnigena_S13_bc13__testmultiplegenomes.RAST.CDS.3058 | -
R_rxn05195: ATP phosphohydrolase ferric ion transporting | ATP [cytosol] + H2O [cytosol] + Iron (Fe3+) [extracellular space] => H+ [cytosol] + ADP [cytosol] + Phosphate [cytosol] + Iron (Fe3+) [cytosol] | several | 3.6.3.30, 7.2.2.e | unknown gene | -
R_rxn05197: Uracil permease | H+ [extracellular space] + Uracil [extracellular space] <=> H+ [cytosol] + Uracil [cytosol] | several | 2.A.40.-.- | Lelliottia_amnigena_S13_bc13__testmultiplegenomes.RAST.CDS.2175 or (Lelliottia_amnigena_S13_bc13__testmultiplegenomes.RAST.CDS.110 or Lelliottia_amnigena_S13_bc13__testmultiplegenomes.RAST.CDS.111) or (Lelliottia_amnigena_S13_bc13__testmultiplegenomes.RAST.CDS.110 or Lelliottia_amnigena_S13_bc13__testmultiplegenomes.RAST.CDS.111) | -
R_rxn05198: Transport of cytidine extracellular | Cytidine [extracellular space] + H+ [extracellular space] <=> H+ [cytosol] + Cytidine [cytosol] | several | - | Lelliottia_amnigena_S13_bc13__testmultiplegenomes.RAST.CDS.4807 or Lelliottia_amnigena_S13_bc13__testmultiplegenomes.RAST.CDS.4808 | -
R_rxn05199: Uridine permease | H+ [extracellular space] + Uridine [extracellular space] <=> H+ [cytosol] + Uridine [cytosol] | several | - | Lelliottia_amnigena_S13_bc13__testmultiplegenomes.RAST.CDS.4808 or Lelliottia_amnigena_S13_bc13__testmultiplegenomes.RAST.CDS.4807 | -
R_rxn05200: Transport of thymidine extracellular | H+ [extracellular space] + Thymidine [extracellular space] <=> H+ [cytosol] + Thymidine [cytosol] | several | - | Lelliottia_amnigena_S13_bc13__testmultiplegenomes.RAST.CDS.4808 or Lelliottia_amnigena_S13_bc13__testmultiplegenomes.RAST.CDS.4807 | -
R_rxn05201: TRANS RXNBWI 115572cemaizeexpHYPOXANTHINE | H+ [extracellular space] + Hypoxanthine [extracellular space] <=> H+ [cytosol] + Hypoxanthine [cytosol] | several | - | Lelliottia_amnigena_S13_bc13__testmultiplegenomes.RAST.CDS.3542 | -
R_rxn05202: TRANS RXN 206ce | H+ [extracellular space] + Xanthine [extracellular space] <=> H+ [cytosol] + Xanthine [cytosol] | several | 2.A.40.-.- | Lelliottia_amnigena_S13_bc13__testmultiplegenomes.RAST.CDS.3760 or Lelliottia_amnigena_S13_bc13__testmultiplegenomes.RAST.CDS.3760 | -
R_rxn05204: TRANS RXNBWI 115572cemaizeexpGUANOSINE | Guanosine [extracellular space] + H+ [extracellular space] <=> H+ [cytosol] + Guanosine [cytosol] | several | - | Lelliottia_amnigena_S13_bc13__testmultiplegenomes.RAST.CDS.4807 or Lelliottia_amnigena_S13_bc13__testmultiplegenomes.RAST.CDS.4808 | -
R_rxn05205: Transport of deoxycytidine extracellular | Deoxycytidine [extracellular space] + H+ [extracellular space] <=> H+ [cytosol] + Deoxycytidine [cytosol] | several | - | (Lelliottia_amnigena_S13_bc13__testmultiplegenomes.RAST.CDS.4808 or Lelliottia_amnigena_S13_bc13__testmultiplegenomes.RAST.CDS.4807) or (Lelliottia_amnigena_S13_bc13__testmultiplegenomes.RAST.CDS.176 or Lelliottia_amnigena_S13_bc13__testmultiplegenomes.RAST.CDS.177 or Lelliottia_amnigena_S13_bc13__testmultiplegenomes.RAST.CDS.2158) | -